Amino acids and related molecules in Bacillus korlensis NBRC 107688
Subsystem of EMBL GEMs Bacillus korlensis NBRC 107688, a genome-scale metabolic model of Bacillus korlensis NBRC 107688. It holds 27 reactions and 26 genes.
The model file names no subsystems; reactions are grouped by the subsystem or pathway that their identifiers have in BiGG, VMH, KEGG or MetaCyc, so a group may be only a fragment of its pathway.

1. Tetrahydrodipicolinate acetyltransferase (APATi), EC 2.3.1.-, 2.3.1.89
   Acetyl-CoA + H2O + 2,3,4,5-Tetrahydrodipicolinate -> CoA + N Acetyl L 2 amino 6 oxopimelate  (cytosol)
   Genes: WP_066059872.1

2. Acetyl L L diaminopimelate aminotransferase (APTA1i)
   L-Glutamate + N Acetyl L 2 amino 6 oxopimelate -> 2-Oxoglutarate + N6 Acetyl LL 2 6 diaminopimelate  (cytosol)
   Genes: WP_066058094.1

3. N6 acetyl LL 2 6 diaminoheptanedioate amidohydrolase (ADPDA)
   H2O + N6 Acetyl LL 2 6 diaminopimelate <-> LL-2,6-Diaminoheptanedioate + Acetate  (cytosol)
   Genes: WP_066059874.1

4. Ornithine transaminase (ORNTA_1), EC 2.6.1.13
   2-Oxoglutarate + L Ornithine -> L-Glutamate + L-Glutamate 5-semialdehyde  (cytosol)
   Genes: WP_066056109.1

5. Histidinol phosphate transaminase (HSTPTr), EC 2.6.1.9
   L-Glutamate + 3-(Imidazol-4-yl)-2-oxopropyl phosphate -> 2-Oxoglutarate + H+ + L-Histidinol phosphate  (cytosol)
   Genes: WP_066049458.1 or WP_066058761.1

6. Ornithine transacetylase (ORNTAC_1), EC 2.3.1.35
   N2-Acetyl-L-ornithine + L-Glutamate <-> N-Acetyl-L-glutamate + L Ornithine  (cytosol)
   Genes: WP_066054755.1

7. Ornithine carbamoyltransferase (OCBT_1), EC 2.1.3.3
   Carbamoyl phosphate + L Ornithine <-> L-Citrulline + H+ + Phosphate  (cytosol)
   Genes: WP_066054770.1

8. Arginase (ARGN_1), EC 3.5.3.1
   L-Arginine + H2O -> Urea + L Ornithine  (cytosol)
   Genes: WP_066059168.1

9. Dihydroxy acid dehydratase  2 3 dihydroxy 3 methylpentanoate (DHAD3)
   (R)-2,3-Dihydroxy-3-methylpentanoate -> H2O + R 2 Oxo 3 methylpentanoate  (cytosol)
   Genes: WP_066055127.1

10. Isoleucine dehydrogenase (ILEDHr), EC 1.4.1.20, 1.4.1.9
   H2O + L-Isoleucine + NAD+ <-> H+ + NADH + Ammonium + R 2 Oxo 3 methylpentanoate  (cytosol)
   Genes: WP_066047215.1

11. 2 3 diketo 5 methylthiopentyl 1 phosphate enolase (DM1PE), EC 3.1.3.77, 5.3.2.5
   2,3-diketo-5-methylthio-1-phosphopentane <-> H+ + 2 hydroxy 3 keto 5 methylthiopentenyl 1 phosphate  (cytosol)
   Genes: WP_066058266.1

12. 2 hydroxy 3 keto 5 methylthiopentenyl 1 phosphate phophatase (HKM1PP)
   H2O + 2 hydroxy 3 keto 5 methylthiopentenyl 1 phosphate -> H+ + Phosphate + 1 2 dihydroxy 3 keto 5 methylthiopentene  (cytosol)
   Genes: WP_066058181.1

13. Gamma glutamyltransferase (GGTAe2), EC 3.4.19, 3.4.19.13
   Reduced glutathione + H2O <-> Cys-Gly + L-Glutamate  (extracellular space)
   Genes: WP_066051237.1

14. 3 hydroxyisobutyrate dehydrogenase (HIBD)
   NAD+ + 3-Hydroxy-2-methylpropanoate -> H+ + NADH + 2R 2 Methyl 3 oxopropanoate  (cytosol)
   Genes: WP_066051756.1

15. Imidazole glycerol 3 phosphate synthase (IG3PS_1), EC 2.4.2.-, 4.1.3.-, 4.3.2.
   L-Glutamine + 5-[(5-phospho-1-deoxyribulos-1-ylamino)methylideneamino]-1-(5-phosphoribosyl)imidazole-4-carboxamide -> 5-Amino-1-(5-Phospho-D-ribosyl)imidazole-4-carboxamide + D-erythro-1-(Imidazol-4-yl)glycerol 3-phosphate + L-Glutamate + 2 H+  (cytosol)
   Genes: WP_066058765.1

16. Imidazoleglycerol phosphate dehydratase (IGPDH_1), EC 4.2.1.19
   D-erythro-1-(Imidazol-4-yl)glycerol 3-phosphate + H+ -> H2O + 3-(Imidazol-4-yl)-2-oxopropyl phosphate  (cytosol)
   Genes: WP_066058758.1

17. Imidazolonepropionase (IZPN_1), EC 3.5.2, 3.5.2.7
   H2O + 4-Imidazolone-5-propanoate -> N-Formimidoyl-L-glutamate  (cytosol)
   Genes: WP_066048357.1

18. Formimidoylglutamase (FGLU_1), EC 3.5.3.8
   H2O + N-Formimidoyl-L-glutamate -> L-Glutamate + Formamide  (cytosol)
   Genes: WP_066048360.1

19. Methylmalonate semialdehyde dehydrogenase  acylating (MMSDHir)
   CoA + NAD+ + S Methylmalonate semialdehyde -> CO2 + NADH + Propanoyl-CoA  (cytosol)
   Genes: WP_066048491.1

20. Phosphoribosyl AMP cyclohydrolase (PRAMPC_1), EC 3.5.4.19
   H+ + H2O + 1-(5-Phosphoribosyl)-AMP -> 1-(5-Phosphoribosyl)-5-[(5-phosphoribosylamino)methylideneamino]imidazole-4-carboxamide  (cytosol)
   Genes: WP_066058768.1

21. O succinylhomoserine lyase  methanethiol (SHSL3), EC 4.2.99.9
   O-Succinyl-L-homoserine + Methanethiol -> H+ + L-Methionine + Succinate  (cytosol)
   Genes: WP_066048182.1

22. L methionine R oxide  H2O2 (METSR_R2)
   Hydrogen peroxide + L-Methionine -> H2O + L methionine R oxide  (cytosol)
   Genes: WP_066047819.1

23. L methionine R oxide reductase  trdrd (METSR_R1)
   Reduced thioredoxin + L methionine R oxide -> H2O + L-Methionine + Oxidized thioredoxin  (cytosol)
   Genes: WP_066047819.1

24. L methionine S oxide reductase  H2O2 (METSR_S2)
   Hydrogen peroxide + L-Methionine -> H2O + L Methionine S oxide  (cytosol)
   Genes: WP_066047816.1

25. L methionine S oxide reductase  trdrd (METSR_S1), EC 1.8.4.13, 1.8.4.14
   Reduced thioredoxin + L Methionine S oxide -> H2O + L-Methionine + Oxidized thioredoxin  (cytosol)
   Genes: WP_066047816.1

26. Tryptophanase  L cysteine (TRPAS1), EC 4.4.1.1, 4.4.1.28, 4.4.1.8
   L-Cysteine + H2O -> H+ + Hydrogen sulfide + Ammonium + Pyruvate  (cytosol)
   Genes: WP_066050526.1

27. 2 keto 4 methylthiobutyrate transamination (UNK5)
   L-Aspartate + 2-keto-4-methylthiobutyrate -> L-Methionine + Oxaloacetate  (cytosol)
   Genes: WP_066058184.1